Glutathione biosynthesis in Caulochytrium protostelioides

Class: Sulfur metabolism. Proteins placed by automatic annotation (unreviewed entries).

Sub-pathway: glutathione from L-cysteine and L-glutamate
Step 1 of 2: glutamate--cysteine ligase (EC 6.3.2.2). Genes: CXG81DRAFT_12713 (A0A4P9X6Q0), CXG81DRAFT_11207 (A0A4P9XAG8)
  L-cysteine + L-glutamate + ATP = gamma-L-glutamyl-L-cysteine + ADP + phosphate + H(+) [RHEA:13285]
Step 2 of 2: glutathione synthase (EC 6.3.2.3). Genes: CXG81DRAFT_8841 (A0A4P9XEQ1)
  gamma-L-glutamyl-L-cysteine + glycine + ATP = glutathione + ADP + phosphate + H(+) [RHEA:13557]
